# RNA processing > organelle machinery > RNA modification > C-to-U RNA editing > PPR-type RNA editing factor activities > RNA editing factor (MEF22)

Organism: Carpinus fangiana
Source: MapMan bin assignment (PLAZA 5.0)

Genes assigned to this bin (1):
- Cfa014482

Identifier: 16.11.3.3.4.17
Parent bin: RNA processing > organelle machinery > RNA modification > C-to-U RNA editing > PPR-type RNA editing factor activities
